Sulfur relay system - Pseudomonas yamanorum
KEGG pathway pym04122
Organism: Pseudomonas yamanorum (Prokaryotes > Bacteria > other Gammaproteobacteria > Pseudomonas)
Projected from a reference pathway through KEGG orthologs, so not all of it need apply to this organism.
Class: Genetic Information Processing > Folding, sorting and degradation

Interactions and regulation (reference wiring, genes placed by orthology)
Key: -> activation, -| inhibition, => induced expression, =| repressed expression, --- binding, -+- dissociation, ..> indirect effect, -/- lost interaction, ... state change.
AK972_1735 [iscS]/AK972_4860 [iscS] -> AK972_0142 [TST]/AK972_5413 [TST]
AK972_1735 [iscS]/AK972_4860 [iscS] -> AK972_4253 [tusA]/AK972_4516 [tusA]
AK972_4253 [tusA]/AK972_4516 [tusA] -> AK972_3626 [tusD]
AK972_3626 [tusD] -> AK972_3627 [tusC]; AK972_3629 [tusE]
AK972_3629 [tusE] -> AK972_3647 [mnmA] (binding/association)
AK972_0847 [moaD] --- AK972_5030 [moeB]/AK972_4332 [moeZR]
AK972_0847 [moaD] -> AK972_0848 [MOCS2B]
AK972_1735 [iscS]/AK972_4860 [iscS] -> AK972_5030 [moeB]/AK972_4332 [moeZR]
AK972_3628 [tusB] -> AK972_3627 [tusC]
AK972_1735 [iscS]/AK972_4860 [iscS] -> AK972_5571 [thiI]

Genes
AK972_1735: Cysteine desulfurase [K04487; EC 2.8.1.7]
AK972_4860: Cysteine desulfurase, IscS subfamily [K04487; EC 2.8.1.7]
AK972_0142: Thiosulfate sulfurtransferase, rhodanese [K01011; EC 2.8.1.1, 2.8.1.2]
AK972_5413: Thiosulfate sulfurtransferase, rhodanese [K01011; EC 2.8.1.1, 2.8.1.2]
AK972_4253: tRNA 5-methylaminomethyl-2-thiouridine synthase TusA [K04085; EC 2.8.1.-]
AK972_4516: Rhodanese-like domain protein [K04085; EC 2.8.1.-]
AK972_3628: tRNA 5-methylaminomethyl-2-thiouridine synthase TusB [K07237]
AK972_3627: tRNA 5-methylaminomethyl-2-thiouridine synthase TusC [K07236]
AK972_3626: tRNA 5-methylaminomethyl-2-thiouridine synthase TusD [K07235; EC 2.8.1.-]
AK972_3629: tRNA 2-thiouridine synthesizing protein E [K11179; EC 2.8.1.-]
AK972_3647: tRNA-specific 2-thiouridylase MnmA [K00566; EC 2.8.1.13]
AK972_0848: Molybdenum cofactor biosynthesis protein MoaE [K03635; EC 2.8.1.12]
AK972_1379: Molybdenum cofactor biosynthesis protein MoaA [K03639; EC 4.1.99.22]
AK972_0847: Molybdenum cofactor biosynthesis protein MoaD [K03636]
AK972_5030: Molybdopterin biosynthesis protein MoeB [K21029; EC 2.7.7.80]
AK972_4332: Sulfur carrier protein adenylyltransferase ThiF [K21147; EC 2.7.7.80, 2.7.7.-, 2.8.1.11, 2.8.1.-]
AK972_0846: Molybdenum cofactor biosynthesis protein MoaC [K03637; EC 4.6.1.17]
AK972_4063: Molybdenum cofactor biosynthesis protein MoaB [K03638; EC 2.7.7.75]
AK972_5571: tRNA S(4)U 4-thiouridine synthase (former ThiI) [K03151; EC 2.8.1.4]
AK972_0153: Sulfur carrier protein ThiS [K03154]
